# Cell cycle organisation > cytokinesis > phragmoplast disassembly > NACK-PQR signalling pathway

Organism: Solanum tuberosum
Source: MapMan bin assignment (PLAZA 5.0)

Cell cycle organisation > cytokinesis > phragmoplast disassembly > NACK-PQR signalling pathway > microtubule-destabilizing kinesin (NACK) (1):
- LOC102585623 (kinesin-like protein NACK2)

Cell cycle organisation > cytokinesis > phragmoplast disassembly > NACK-PQR signalling pathway > MAPKK-kinase (NPK/ANP) (1):
- LOC102581424 (mitogen-activated protein kinase kinase kinase NPK1)

Cell cycle organisation > cytokinesis > phragmoplast disassembly > NACK-PQR signalling pathway > MAPK-kinase (NQK/ANQ) (2):
PGSC0003DMG403005720, LOC102593817

Cell cycle organisation > cytokinesis > phragmoplast disassembly > NACK-PQR signalling pathway > MAP-kinase (NRK/MPK) (5):
LOC102580899, LOC102601363, PGSC0003DMG400012188, PGSC0003DMG400021649, PGSC0003DMG400030058

Identifier: 13.4.4.1
Parent bin: Cell cycle organisation > cytokinesis > phragmoplast disassembly
Child terms with annotated genes: Cell cycle organisation > cytokinesis > phragmoplast disassembly > NACK-PQR signalling pathway > microtubule-destabilizing kinesin (NACK) (1); Cell cycle organisation > cytokinesis > phragmoplast disassembly > NACK-PQR signalling pathway > MAPKK-kinase (NPK/ANP) (1); Cell cycle organisation > cytokinesis > phragmoplast disassembly > NACK-PQR signalling pathway > MAPK-kinase (NQK/ANQ) (2); Cell cycle organisation > cytokinesis > phragmoplast disassembly > NACK-PQR signalling pathway > MAP-kinase (NRK/MPK) (5)
